AGORA2 Bacteroides uniformis ERR1203944: NAD metabolism
Organism: Bacteroides uniformis ERR1203944
15 reactions and 13 genes.

1. L-aspartate oxidase, EC 1.4.3.16
   L-aspartate + Water + O2 -> Hydrogen peroxide + Ammonium + Oxaloacetate  (cytosol)
   Genes: ERR1203944.contigs.RAST.CDS.1991

2. L-aspartate oxidase, EC 1.4.3.16
   L-aspartate + Fumarate -> proton + Iminoaspartate + Succinate  (cytosol)

3. quinolinate synthase, EC 4.1.99.-
   Dihydroxyacetone phosphate + Iminoaspartate -> 2 Water + hydrogenphosphate + quinolinate(2-)  (cytosol)
   Genes: ERR1203944.contigs.RAST.CDS.2004

4. Nicotinate-Nucleotide Diphosphorylase (Carboxylating), EC 2.4.2.19
   2 proton + 5-Phospho-alpha-D-ribose 1-diphosphate + quinolinate(2-) -> Carbon dioxide + Nicotinate D-ribonucleotide + Diphosphate  (cytosol)
   Genes: ERR1203944.contigs.RAST.CDS.1458

5. Nicotinate-Nucleotide Adenylyltransferase, EC 2.7.7.1, 2.7.7.18
   ATP + proton + Nicotinate D-ribonucleotide -> Deamino-NAD+ + Diphosphate  (cytosol)
   Genes: ERR1203944.contigs.RAST.CDS.3590

6. NAD synthase (nh3), EC 6.3.1.5, 6.3.5.1
   ATP + Deamino-NAD+ + Ammonium -> AMP + proton + Nicotinamide adenine dinucleotide + Diphosphate  (cytosol)
   Genes: ERR1203944.contigs.RAST.CDS.4083

7. NAD Synthase (Glutamine-Hydrolysing), EC 6.3.5.1
   ATP + Deamino-NAD+ + L-glutamine + Water -> AMP + L-glutamate + proton + Nicotinamide adenine dinucleotide + Diphosphate  (cytosol)
   Genes: ERR1203944.contigs.RAST.CDS.4083

8. Nicotinate-nucleotide dimethylbenzimidazole phosphoribosyltransferase, EC 2.4.2.21
   5,6-Dimethylbenzimidazole + Nicotinate D-ribonucleotide -> N1-(5-Phospho-alpha-D-ribosyl)-5,6-dimethylbenzimidazole + proton + Nicotinate  (cytosol)
   Genes: ERR1203944.contigs.RAST.CDS.710

9. NAPRTase, EC 2.4.2.11
   proton + Nicotinate + 5-Phospho-alpha-D-ribose 1-diphosphate -> Nicotinate D-ribonucleotide + Diphosphate  (cytosol)
   Genes: ERR1203944.contigs.RAST.CDS.722

10. Nicotinate D-Ribonucleotide Phosphohydrolase, EC 3.1.3.-, 3.1.3.5
   Water + Nicotinate D-ribonucleotide -> Nicotinate D-ribonucleoside + hydrogenphosphate  (cytosol)
   Genes: ERR1203944.contigs.RAST.CDS.2989 or ERR1203944.contigs.RAST.CDS.3214 or ERR1203944.contigs.RAST.CDS.2988

11. nucleotide phosphatase, EC 2.4.2.1
   proton + Nicotinate + alpha-D-Ribose 1-phosphate <-> Nicotinate D-ribonucleoside + hydrogenphosphate  (cytosol)
   Genes: ERR1203944.contigs.RAST.CDS.83 or ERR1203944.contigs.RAST.CDS.3961

12. L-aspartate oxidase, EC 1.4.3.16
   L-aspartate + O2 -> Hydrogen peroxide + proton + Iminoaspartate  (cytosol)
   Genes: ERR1203944.contigs.RAST.CDS.1991

13. NAD Kinase, EC 2.7.1.23
   ATP + Nicotinamide adenine dinucleotide -> ADP + proton + Nicotinamide adenine dinucleotide phosphate  (cytosol)
   Genes: ERR1203944.contigs.RAST.CDS.3330

14. NAD kinase (dTTP), EC 2.7.1.23
   dTTP + Nicotinamide adenine dinucleotide -> dTDP + proton + Nicotinamide adenine dinucleotide phosphate  (cytosol)
   Genes: ERR1203944.contigs.RAST.CDS.3330

15. Purine-Nucleoside Phosphorylase, EC 2.4.2.-, 2.4.2.1
   hydrogenphosphate + N-Ribosylnicotinamide <-> proton + Nicotinamide + alpha-D-Ribose 1-phosphate  (cytosol)
   Genes: ERR1203944.contigs.RAST.CDS.83 or ERR1203944.contigs.RAST.CDS.3961